Fam174b
Organism: Rattus norvegicus (translated from human by orthology)
Identifier: A0A096MJT8

Regulation collected from pathway and interaction resources:
- A0A0G2JSI8 induces transcription of Fam174b [DoRothEA-A, HTRIdb, IntAct, PAZAR, DoRothEA confidence A; PMID 20610535]
- Foxp3 regulates transcription of Fam174b [HTRIdb; PMID 20554955]
- Transcription factors without a cited paper, each regulates transcription of Fam174b: Erg [IntAct, ReMap, DoRothEA confidence B]